A KEGG organism pathway
Organism: Theileria parva (Eukaryotes > Protists > Alveolates > Apicomplexans)
Projected from a reference pathway through KEGG orthologs, so not all of it need apply to this organism.

Reaction sequence 1 (genes listed for only part of it):
(1) D-Glyceraldehyde 3-phosphate + Pyruvate <=> 1-Deoxy-D-xylulose 5-phosphate. Pyruvate + D-Glyceraldehyde 3-phosphate <=> 1-Deoxy-D-xylulose 5-phosphate + CO2 (R05636, EC 2.2.1.7). Catalysed by 1-deoxy-D-xylulose-5-phosphate synthase: TP01_0516.
(2) 1-Deoxy-D-xylulose 5-phosphate => 2-C-Methyl-D-erythritol 4-phosphate. 2-C-Methyl-D-erythritol 4-phosphate + NADP+ <=> 1-Deoxy-D-xylulose 5-phosphate + NADPH + H+ (R05688, EC 1.1.1.267). Catalysed by 1-deoxy-D-xylulose-5-phosphate reductoisomerase: TP02_0073.
(3) 2-C-Methyl-D-erythritol 4-phosphate => 4-(Cytidine 5'-diphospho)-2-C-methyl-D-erythritol. Reaction R05633. No gene is listed for this step.
(4) 4-(Cytidine 5'-diphospho)-2-C-methyl-D-erythritol => 2-Phospho-4-(cytidine 5'-diphospho)-2-C-methyl-D-erythritol. 4-(Cytidine 5'-diphospho)-2-C-methyl-D-erythritol + ATP <=> 2-Phospho-4-(cytidine 5'-diphospho)-2-C-methyl-D-erythritol + ADP (R05634, EC 2.7.1.148). Catalysed by 4-diphosphocytidyl-2-C-methyl-D-erythritol kinase: TP02_0681.
(5) 2-Phospho-4-(cytidine 5'-diphospho)-2-C-methyl-D-erythritol => 2-C-Methyl-D-erythritol 2,4-cyclodiphosphate. 2-Phospho-4-(cytidine 5'-diphospho)-2-C-methyl-D-erythritol <=> 2-C-Methyl-D-erythritol 2,4-cyclodiphosphate + CMP (R05637, EC 4.6.1.12). Catalysed by 2-C-methyl-D-erythritol 2,4-cyclodiphosphate synthase: TP03_0365.
(6) 2-C-Methyl-D-erythritol 2,4-cyclodiphosphate => 1-Hydroxy-2-methyl-2-butenyl 4-diphosphate. 2-C-Methyl-D-erythritol 2,4-cyclodiphosphate + 2 Reduced ferredoxin <=> 1-Hydroxy-2-methyl-2-butenyl 4-diphosphate + H2O + 2 Oxidized ferredoxin (R08689, EC 1.17.7.1). Catalysed by (E)-4-hydroxy-3-methylbut-2-enyl-diphosphate synthase: TP02_0667. Alternatively: 1-Hydroxy-2-methyl-2-butenyl 4-diphosphate + H2O + Oxidized flavodoxin <=> 2-C-Methyl-D-erythritol 2,4-cyclodiphosphate + Reduced flavodoxin (R10859, EC 1.17.7.3). Catalysed by (E)-4-hydroxy-3-methylbut-2-enyl-diphosphate synthase: TP02_0667.
(7) 1-Hydroxy-2-methyl-2-butenyl 4-diphosphate => Isopentenyl diphosphate. 1-Hydroxy-2-methyl-2-butenyl 4-diphosphate + 2 Reduced ferredoxin + 2 H+ <=> Isopentenyl diphosphate + 2 Oxidized ferredoxin + H2O (R05884, EC 1.17.7.4). Catalysed by 4-hydroxy-3-methylbut-2-en-1-yl diphosphate reductase: TP03_0674.
(8) Isopentenyl diphosphate <=> Dimethylallyl diphosphate. Reaction R01123. No gene is listed for this step.

Further reactions:
* Dimethylallyl diphosphate + Isopentenyl diphosphate => Geranyl diphosphate. Dimethylallyl diphosphate + Isopentenyl diphosphate <=> Diphosphate + Geranyl diphosphate (R01658, EC 2.5.1.1). Catalysed by farnesyl diphosphate synthase: TP03_0857.
* Geranyl diphosphate + Isopentenyl diphosphate => trans,trans-Farnesyl diphosphate. Geranyl diphosphate + Isopentenyl diphosphate <=> Diphosphate + trans,trans-Farnesyl diphosphate (R02003, EC 2.5.1.10). Catalysed by farnesyl diphosphate synthase: TP03_0857.
* 1-Hydroxy-2-methyl-2-butenyl 4-diphosphate => Dimethylallyl diphosphate. Dimethylallyl diphosphate + 2 Oxidized ferredoxin + H2O <=> 1-Hydroxy-2-methyl-2-butenyl 4-diphosphate + 2 Reduced ferredoxin + 2 H+ (R08210, EC 1.17.7.4). Catalysed by 4-hydroxy-3-methylbut-2-en-1-yl diphosphate reductase: TP03_0674.
* trans,trans-Farnesyl diphosphate => ditrans,polycis-Polyprenyl diphosphate. trans,trans-Farnesyl diphosphate + n Isopentenyl diphosphate <=> ditrans,polycis-Polyprenyl diphosphate + n Diphosphate (R05556, EC 2.5.1.87). Catalysed by ditrans,polycis-polyprenyl diphosphate synthase: TP03_0421.
* trans,trans-Farnesyl diphosphate => S-Farnesyl protein. trans,trans-Farnesyl diphosphate + Protein-cysteine <=> S-Farnesyl protein + Diphosphate (R09844, EC 2.5.1.58). Catalysed by protein farnesyltransferase subunit beta: TP02_0810.
* S-Farnesyl protein => Protein C-terminal S-farnesyl-L-cysteine. S-Farnesyl protein + H2O <=> Protein C-terminal S-farnesyl-L-cysteine + Peptide (R09845, EC 3.4.24.84). Catalysed by STE24 endopeptidase: TP02_0928, TP02_0926, TP02_0929.

The pathway described above: Terpenoid backbone biosynthesis - Theileria parva
KEGG pathway tpv00900
Class: Metabolism > Metabolism of terpenoids and polyketides
